D-alanine biosynthesis in Halomonas daqiaonensis

Class: Amino-acid biosynthesis. Proteins placed by automatic annotation (unreviewed entries).

Sub-pathway: D-alanine from L-alanine
Step 1 of 1: alanine racemase (EC 5.1.1.1). Genes: SAMN04488129_106129 (A0A1H7M3Y9)
  L-alanine = D-alanine [RHEA:20249]
